# Porphyrin metabolism - Geobacter benzoatilyticus
KEGG pathway gbz00860
Organism: Geobacter benzoatilyticus (Prokaryotes > Bacteria > Thermodesulfobacteriota > Geobacter)
Genes are placed on KEGG's reference pathway by orthology. The organism may not use every step.
Class: Metabolism > Metabolism of cofactors and vitamins

Porphyrins are a group of chemical compounds with the backbone ring structure consisting of four linked pyrrole units. Metal complexes of porphyrins, as well as those of corrinoids with the one-carbon shorter ring structure, play important biological roles. They include iron-containing heme, magnesium-containing chlorophyll, nickel-containing coenzyme F430 and cobalt-containing cobamide (such as vitamin B12 coenzyme) as shown in this map.

Cobalamin biosynthesis, cobyrinate a,c-diamide => cobalamin (module M00122, complete in this genome):
Step 1: Cob(II)yrinate a,c diamide => Adenosyl cobyrinate a,c diamide. 2 ATP + 2 Cob(II)yrinate a,c diamide + [Reduced NADPH---hemoprotein reductase] <=> 2 Triphosphate + 2 Adenosyl cobyrinate a,c diamide + [Oxidized NADPH---hemoprotein reductase] (R12184, EC 2.5.1.17). Catalysed by cob(I)alamin adenosyltransferase: cobO (JZM60_13835).
Step 2: Adenosyl cobyrinate a,c diamide => Adenosyl cobyrinate hexaamide. Adenosyl cobyrinate a,c diamide + 4 L-Glutamine + 4 ATP + 4 H2O <=> Adenosyl cobyrinate hexaamide + 4 L-Glutamate + 4 Orthophosphate + 4 ADP (R05225, EC 6.3.5.10). Catalysed by adenosylcobyric acid synthase: JZM60_08075.
Step 3: Adenosyl cobyrinate hexaamide => Adenosyl cobinamide. ATP + Adenosyl cobyrinate hexaamide + (R)-1-Aminopropan-2-ol <=> ADP + Orthophosphate + Adenosyl cobinamide (R07302, EC 6.3.1.10). Catalysed by adenosylcobinamide-phosphate synthase: cobD (JZM60_08085).
Step 4: Adenosyl cobinamide => Adenosyl cobinamide phosphate. Adenosyl cobinamide + ATP <=> Adenosyl cobinamide phosphate + ADP (R05221, EC 2.7.1.156). Catalysed by adenosylcobinamide kinase / adenosylcobinamide-phosphate guanylyltransferase: cobU (JZM60_07990). Alternatively: Adenosyl cobinamide + GTP <=> Adenosyl cobinamide phosphate + GDP (R06558, EC 2.7.1.156). Catalysed by adenosylcobinamide kinase / adenosylcobinamide-phosphate guanylyltransferase: cobU.
Alternative to steps 3-4: Adenosyl cobyrinate hexaamide => Adenosyl cobinamide phosphate. Adenosyl cobyrinate hexaamide + D-1-Aminopropan-2-ol O-phosphate + ATP <=> Adenosyl cobinamide phosphate + ADP + Orthophosphate (R06529, EC 6.3.1.10). Catalysed by adenosylcobinamide-phosphate synthase: cobD.
Step 5: Adenosyl cobinamide phosphate => Adenosine-GDP-cobinamide. Adenosyl cobinamide phosphate + GTP <=> Adenosine-GDP-cobinamide + Diphosphate (R05222, EC 2.7.7.62). Catalysed by adenosylcobinamide kinase / adenosylcobinamide-phosphate guanylyltransferase: cobU.
Step 6: New starting compound: Dimethylbenzimidazole => N1-(5-Phospho-alpha-D-ribosyl)-5,6-dimethylbenzimidazole. Nicotinate D-ribonucleotide + Dimethylbenzimidazole <=> Nicotinate + N1-(5-Phospho-alpha-D-ribosyl)-5,6-dimethylbenzimidazole + H+ (R04148, EC 2.4.2.21). Catalysed by nicotinate-nucleotide--dimethylbenzimidazole phosphoribosyltransferase: cobT (JZM60_07995).
Step 7: N1-(5-Phospho-alpha-D-ribosyl)-5,6-dimethylbenzimidazole => alpha-Ribazole. N1-(5-Phospho-alpha-D-ribosyl)-5,6-dimethylbenzimidazole + H2O <=> alpha-Ribazole + Orthophosphate (R04594, EC 3.1.3.73). Catalysed by alpha-ribazole phosphatase: cobC (JZM60_08005).
Step 8: Adenosine-GDP-cobinamide + alpha-Ribazole => Cobamide coenzyme. Cobamide coenzyme + GMP <=> Adenosine-GDP-cobinamide + alpha-Ribazole (R05223, EC 2.7.8.26). Catalysed by adenosylcobinamide-GDP ribazoletransferase: cobS (JZM60_08000).

Siroheme biosynthesis, glutamyl-tRNA => siroheme (module M00846, complete in this genome):
Step 1: L-Glutamyl-tRNA(Glu) => (S)-4-Amino-5-oxopentanoate. L-Glutamyl-tRNA(Glu) + NADPH + H+ <=> (S)-4-Amino-5-oxopentanoate + tRNA(Glu) + NADP+ (R04109, EC 1.2.1.70). Catalysed by glutamyl-tRNA reductase: JZM60_04060.
Step 2: (S)-4-Amino-5-oxopentanoate => 5-Aminolevulinate. 5-Aminolevulinate <=> (S)-4-Amino-5-oxopentanoate (R02272, EC 5.4.3.8). Catalysed by glutamate-1-semialdehyde 2,1-aminomutase: hemL (JZM60_04665).
Step 3: 5-Aminolevulinate => Porphobilinogen. 2 5-Aminolevulinate <=> Porphobilinogen + 2 H2O (R00036, EC 4.2.1.24). Catalysed by porphobilinogen synthase: hemB (JZM60_06785).
Step 4: Porphobilinogen => Hydroxymethylbilane. 4 Porphobilinogen + H2O <=> Hydroxymethylbilane + 4 Ammonia (R00084, EC 2.5.1.61). Catalysed by hydroxymethylbilane synthase: hemC (JZM60_04065).
Step 5: Hydroxymethylbilane => Uroporphyrinogen III. Hydroxymethylbilane <=> Uroporphyrinogen III + H2O (R03165, EC 4.2.1.75). Catalysed by uroporphyrinogen III methyltransferase / synthase: cobA (JZM60_04070).
Step 6: Uroporphyrinogen III => Precorrin 2. 2 S-Adenosyl-L-methionine + Uroporphyrinogen III <=> 2 S-Adenosyl-L-homocysteine + Precorrin 2 (R03194, EC 2.1.1.107). Catalysed by uroporphyrinogen III methyltransferase / synthase: cobA.
Step 7: Precorrin 2 => Sirohydrochlorin. Precorrin 2 + NAD+ <=> Sirohydrochlorin + NADH + H+ (R03947, EC 1.3.1.76). Catalysed by precorrin-2 dehydrogenase: JZM60_04050.
Step 8: Sirohydrochlorin => Siroheme. Siroheme + 2 H+ <=> Fe2+ + Sirohydrochlorin (R02864, EC 4.99.1.4). Catalysed by sirohydrochlorin ferrochelatase: JZM60_08040.

Cobalamin biosynthesis, anaerobic, uroporphyrinogen III => sirohydrochlorin => cobyrinate a,c-diamide (module M00924, partly present):
Step 1: Uroporphyrinogen III => Precorrin 2. Reaction R03194 (cobA), as in step 6 of module M00846.
Step 2: Precorrin 2 => Sirohydrochlorin. Reaction R03947 (JZM60_04050), as in step 7 of module M00846.
Step 3: Sirohydrochlorin => Cobalt-sirohydrochlorin. Reaction R05807. No gene is listed for this step.
Step 4: Cobalt-sirohydrochlorin => Cobalt-factor III. Cobalt-sirohydrochlorin + S-Adenosyl-L-methionine <=> Cobalt-factor III + S-Adenosyl-L-homocysteine (R05808, EC 2.1.1.151). Catalysed by precorrin-2/cobalt-factor-2 C20-methyltransferase: cobI (JZM60_08060).
Step 5: Cobalt-factor III => Cobalt-precorrin 4. Reaction R11580. No gene is listed for this step.
Step 6: Cobalt-precorrin 4 => Cobalt-precorrin 5A. Cobalt-precorrin 4 + S-Adenosyl-L-methionine <=> Cobalt-precorrin 5A + S-Adenosyl-L-homocysteine (R05810, EC 2.1.1.271). Catalysed by precorrin-4/cobalt-precorrin-4 C11-methyltransferase: cobM (JZM60_08065).
Step 7: Cobalt-precorrin 5A => Cobalt-precorrin 5B. Cobalt-precorrin 5A + H2O <=> Cobalt-precorrin 5B + Acetaldehyde (R07772, EC 3.7.1.12). Catalysed by cobalt-precorrin 5A hydrolase: JZM60_08070.
Step 8: Cobalt-precorrin 5B => Cobalt-precorrin 6. Cobalt-precorrin 5B + S-Adenosyl-L-methionine <=> Cobalt-precorrin 6 + S-Adenosyl-L-homocysteine (R07773, EC 2.1.1.195). Catalysed by cobalt-precorrin-5B (C1)-methyltransferase: JZM60_08050.
Step 9: Cobalt-precorrin 6 => Cobalt-dihydro-precorrin 6. Reaction R05812. No gene is listed for this step.
Step 10: Cobalt-dihydro-precorrin 6 => Cobalt-precorrin 7. Cobalt-dihydro-precorrin 6 + S-Adenosyl-L-methionine <=> Cobalt-precorrin 7 + S-Adenosyl-L-homocysteine + CO2 (R07774, EC 2.1.1.196). Catalysed by precorrin-6B C5,15-methyltransferase / cobalt-precorrin-6B C5,C15-methyltransferase: cbiE (JZM60_08055).
Step 11: Cobalt-precorrin 7 => Cobalt-precorrin 8. Cobalt-precorrin 7 + S-Adenosyl-L-methionine <=> Cobalt-precorrin 8 + S-Adenosyl-L-homocysteine (R07775, EC 2.1.1.289). Catalysed by precorrin-6B C5,15-methyltransferase / cobalt-precorrin-6B C5,C15-methyltransferase: cbiE.
Step 12: Cobalt-precorrin 8 <=> Cobyrinate (R05814, EC 5.4.99.60). Catalysed by precorrin-8X/cobalt-precorrin-8 methylmutase: JZM60_08045.
Step 13: Cobyrinate => Cob(II)yrinate a,c diamide. Cobyrinate + 2 L-Glutamine + 2 ATP + 2 H2O <=> Cob(II)yrinate a,c diamide + 2 L-Glutamate + 2 ADP + 2 Orthophosphate (R05815, EC 6.3.5.11). Catalysed by cobyrinic acid a,c-diamide synthase: JZM60_08010.

Heme biosynthesis, plants and bacteria, glutamate => heme (module M00121, partly present):
Step 1: L-Glutamate => L-Glutamyl-tRNA(Glu). tRNA(Glu) + L-Glutamate + ATP <=> L-Glutamyl-tRNA(Glu) + Diphosphate + AMP (R05578, EC 6.1.1.17). Catalysed by glutamyl-tRNA synthetase: gltX (JZM60_14845).
Step 2: L-Glutamyl-tRNA(Glu) => (S)-4-Amino-5-oxopentanoate. Reaction R04109 (JZM60_04060), as in step 1 of module M00846.
Step 3: (S)-4-Amino-5-oxopentanoate => 5-Aminolevulinate. Reaction R02272 (hemL), as in step 2 of module M00846.
Step 4: 5-Aminolevulinate => Porphobilinogen. Reaction R00036 (hemB), as in step 3 of module M00846.
Step 5: Porphobilinogen => Hydroxymethylbilane. Reaction R00084 (hemC), as in step 4 of module M00846.
Step 6: Hydroxymethylbilane => Uroporphyrinogen III. Reaction R03165 (cobA), as in step 5 of module M00846.
Step 7: Uroporphyrinogen III => Coproporphyrinogen III. Uroporphyrinogen III <=> Coproporphyrinogen III + 4 CO2 (R03197, EC 4.1.1.37). Catalysed by uroporphyrinogen decarboxylase: JZM60_05550.
Step 8: Coproporphyrinogen III => Protoporphyrinogen IX. Reaction R03220 or R06895. No gene is listed for this step.
Step 9: Protoporphyrinogen IX => Protoporphyrin. Protoporphyrinogen IX + 3 Oxygen <=> Protoporphyrin + 3 Hydrogen peroxide (R03222, EC 1.3.3.4). Catalysed by protoporphyrinogen/coproporphyrinogen III oxidase: hemG (JZM60_05360).
Step 10: Protoporphyrin => Heme. Protoporphyrin + Fe2+ <=> Heme + 2 H+ (R00310, EC 4.98.1.1). Catalysed by protoporphyrin/coproporphyrin ferrochelatase: hemH (JZM60_05565).

Heme biosynthesis, bacteria, glutamyl-tRNA => coproporphyrin III => heme (module M00926, partly present):
Step 1: L-Glutamyl-tRNA(Glu) => (S)-4-Amino-5-oxopentanoate. Reaction R04109 (JZM60_04060), as in step 1 of module M00846.
Step 2: (S)-4-Amino-5-oxopentanoate => 5-Aminolevulinate. Reaction R02272 (hemL), as in step 2 of module M00846.
Step 3: 5-Aminolevulinate => Porphobilinogen. Reaction R00036 (hemB), as in step 3 of module M00846.
Step 4: Porphobilinogen => Hydroxymethylbilane. Reaction R00084 (hemC), as in step 4 of module M00846.
Step 5: Hydroxymethylbilane => Uroporphyrinogen III. Reaction R03165 (cobA), as in step 5 of module M00846.
Step 6: Uroporphyrinogen III => Coproporphyrinogen III. Reaction R03197 (JZM60_05550), as in step 7 of module M00121.
Step 7: Coproporphyrinogen III => Coproporphyrin III. Coproporphyrinogen III + 3 Oxygen <=> Coproporphyrin III + 3 Hydrogen peroxide (R04178, EC 1.3.3.15). Catalysed by protoporphyrinogen/coproporphyrinogen III oxidase: hemG.
Step 8: Coproporphyrin III => Fe-coproporphyrin III. Fe-coproporphyrin III + 2 H+ <=> Coproporphyrin III + Fe2+ (R11329, EC 4.99.1.9). Catalysed by protoporphyrin/coproporphyrin ferrochelatase: hemH.
Step 9: Fe-coproporphyrin III => Heme. Reaction R11522. No gene is listed for this step.

Cobalamin biosynthesis, aerobic, uroporphyrinogen III => precorrin 2 => cobyrinate a,c-diamide (module M00925, partly present):
Step 1: Uroporphyrinogen III => Precorrin 2. Reaction R03194 (cobA), as in step 6 of module M00846.
Step 2: Precorrin 2 => Precorrin 3A. S-Adenosyl-L-methionine + Precorrin 2 <=> S-Adenosyl-L-homocysteine + Precorrin 3A + H+ (R03948, EC 2.1.1.130). Catalysed by precorrin-2/cobalt-factor-2 C20-methyltransferase: cobI.
Step 3: Precorrin 3A => Precorrin 3B. Reaction R05217. No gene is listed for this step.
Step 4: Precorrin 3B => Precorrin 4. Reaction R05180. No gene is listed for this step.
Step 5: Precorrin 4 => Precorrin 5. S-Adenosyl-L-methionine + Precorrin 4 <=> S-Adenosyl-L-homocysteine + Precorrin 5 (R05181, EC 2.1.1.133). Catalysed by precorrin-4/cobalt-precorrin-4 C11-methyltransferase: cobM.
Step 6: Precorrin 5 => Precorrin 6X. Reaction R05219. No gene is listed for this step.
Step 7: Precorrin 6X => Precorrin 6Y. Reaction R05150. No gene is listed for this step.
Step 8: Precorrin 6Y => Precorrin 8X. 2 S-Adenosyl-L-methionine + Precorrin 6Y <=> 2 S-Adenosyl-L-homocysteine + Precorrin 8X + CO2 (R05149, EC 2.1.1.132). Catalysed by precorrin-6B C5,15-methyltransferase / cobalt-precorrin-6B C5,C15-methyltransferase: cbiE.
Step 9: Precorrin 8X <=> Hydrogenobyrinate (R05177, EC 5.4.99.61). Catalysed by precorrin-8X/cobalt-precorrin-8 methylmutase: JZM60_08045.
Step 10: Hydrogenobyrinate => Hydrogenobyrinate a,c diamide. Hydrogenobyrinate + 2 L-Glutamine + 2 ATP + 2 H2O <=> Hydrogenobyrinate a,c diamide + 2 Orthophosphate + 2 L-Glutamate + 2 ADP (R05224, EC 6.3.5.9). Catalysed by cobyrinic acid a,c-diamide synthase: JZM60_08010.
Step 11: Hydrogenobyrinate a,c diamide => Cob(II)yrinate a,c diamide. Hydrogenobyrinate a,c diamide + Cobalt ion + ATP + H2O <=> Cob(II)yrinate a,c diamide + Orthophosphate + ADP + H+ (R05227, EC 6.6.1.2). Catalysed by cobaltochelatase CobS: JZM60_15235.

Further reactions:
Fe-coproporphyrin III => Heme. Fe-coproporphyrin III + 2 S-Adenosyl-L-methionine <=> Heme + 2 CO2 + 2 5'-Deoxyadenosine + 2 L-Methionine (R12002, EC 1.3.98.6). Catalysed by AdoMet-dependent heme synthase: JZM60_05545.
Cob(I)yrinate a,c diamide => Adenosyl cobyrinate a,c diamide. Cob(I)yrinate a,c diamide + ATP <=> Adenosyl cobyrinate a,c diamide + Triphosphate (R05220, EC 2.5.1.17). Catalysed by cob(I)alamin adenosyltransferase: cobO.
Uroporphyrinogen I => Coproporphyrinogen I. Uroporphyrinogen I <=> Coproporphyrinogen I + 4 CO2 (R04972, EC 4.1.1.37). Catalysed by uroporphyrinogen decarboxylase: JZM60_05550.
13(1)-Oxo-magnesium-protoporphyrin IX 13-monomethyl ester => Divinylprotochlorophyllide. 13(1)-Oxo-magnesium-protoporphyrin IX 13-monomethyl ester + S-Adenosyl-L-methionine <=> Divinylprotochlorophyllide + 5'-Deoxyadenosine + L-Methionine (R06270, EC 1.21.98.3). Catalysed by anaerobic magnesium-protoporphyrin IX monomethyl ester cyclase: JZM60_08595.
13(1)-Hydroxy-magnesium-protoporphyrin IX 13-monomethyl ester => 13(1)-Oxo-magnesium-protoporphyrin IX 13-monomethyl ester. 13(1)-Hydroxy-magnesium-protoporphyrin IX 13-monomethyl ester + S-Adenosyl-L-methionine <=> 13(1)-Oxo-magnesium-protoporphyrin IX 13-monomethyl ester + 5'-Deoxyadenosine + L-Methionine (R06269, EC 1.21.98.3). Catalysed by anaerobic magnesium-protoporphyrin IX monomethyl ester cyclase: JZM60_08595.
Magnesium protoporphyrin monomethyl ester => 13(1)-Hydroxy-magnesium-protoporphyrin IX 13-monomethyl ester. Magnesium protoporphyrin monomethyl ester + S-Adenosyl-L-methionine + H2O <=> 13(1)-Hydroxy-magnesium-protoporphyrin IX 13-monomethyl ester + 5'-Deoxyadenosine + L-Methionine (R06268, EC 1.21.98.3). Catalysed by anaerobic magnesium-protoporphyrin IX monomethyl ester cyclase: JZM60_08595.
Heme => Heme O. Heme + H2O + trans,trans-Farnesyl diphosphate <=> Heme O + Diphosphate (R07411, EC 2.5.1.141). Catalysed by heme o synthase: JZM60_07085.
Cob(I)alamin => Cobamide coenzyme. ATP + Cob(I)alamin <=> Triphosphate + Cobamide coenzyme (R01492, EC 2.5.1.17). Catalysed by cob(I)alamin adenosyltransferase: cobO.
L-Threonine O-3-phosphate => D-1-Aminopropan-2-ol O-phosphate. L-Threonine O-3-phosphate <=> D-1-Aminopropan-2-ol O-phosphate + CO2 (R06530, EC 4.1.1.81). Catalysed by threonine-phosphate decarboxylase: JZM60_08090.
Cobinamide => Adenosyl cobinamide. ATP + Cobinamide <=> Triphosphate + Adenosyl cobinamide (R07268, EC 2.5.1.17). Catalysed by cob(I)alamin adenosyltransferase: cobO.
Aminoimidazole ribotide => 5-Hydroxybenzimidazole. Aminoimidazole ribotide + S-Adenosyl-L-methionine + Reduced acceptor <=> 5-Hydroxybenzimidazole + 5'-Deoxyadenosine + L-Methionine + Formate + Ammonia + Orthophosphate + Acceptor (R11919, EC 4.1.99.23). Catalysed by 5-hydroxybenzimidazole synthase: thiC (JZM60_08015).

Modules complete in this genome:
Cobalamin biosynthesis, cobyrinate a,c-diamide => cobalamin (M00122)
Siroheme biosynthesis, glutamyl-tRNA => siroheme (M00846)
